L-citrulline degradation

Organism: Tarenaya hassleriana
Source: SpiderflowerCyc enzyme list, placed on PMN pathways by enzyme name (computationally predicted pathway/genome database)

Reaction steps:
1. H+ + L-citrulline + phosphate <=> L-ornithine + carbamoyl phosphate (EC 2.1.3.3; ORNCARBAMTRANSFER-RXN)
   enzyme: ornithine carbamoyltransferase, encoded by LOC104811378
2. carbamoyl phosphate + ADP <=> carbamate + ATP (EC 2.7.2; RXN-14196)
   enzyme: carbamate kinase, encoded by LOC104820363, LOC104800615, LOC104801096, LOC104826356
3. carbamate + 2 H+ => CO2 + ammonium (EC 4.2.1.104; RXN0-5222; spontaneous)

Genes (5): LOC104811378, LOC104820363, LOC104800615, LOC104801096, LOC104826356

Identifier: CITRULLINE-DEG-PWY
Pathway class: Other Amino Acid Degradation
Evidence in the reference record: computational

Summary (from the reference record of this pathway):
General background: The citrulline degradation pathway is widely distributed among prokaryotic organisms but occurs also in eukaryotic organisms, often associated with the degradation of arginine into citrulline (e.g. arginine degradation VI (arginase 2 pathway)). About the pathway: The enzymes of this pathway, as well as arginine deiminase, have also been found in Arabidopsis thaliana, and it was shown that Arabidopsis chloroplasts can metabolize arginine and citrulline all the way to CO2. However, since Arabidopsis rarely encounters exogenous citrulline, it is thought that in this organism the pathway may serve as a means for extracting nitrogen from endogenous sources [PMID 8278506]. Organisms that employ this pathway use the enzyme ornithine carbamoyltransferase to convert L-citrulline to L-ornithine and carbamoyl-phosphate. The latter is then broken into ammonia and CO2 in an ATP-forming reaction, catalyzed by the enzyme carbamate kinase. The ornithine carbamoyltransferase (OTC) has been identified from a T-DNA-tagged mutant of Arabidopsis and has been shown to be encoded by a gene that overlaps with another, unrelated gene (AUL1), one of the rare cases of gene convergence observed in Arabidopsis [PMID 10561504]. Ornithine carbamoyltransferase has also been cloned from other plant sources such as Pisum sativum [PMID 8914525] and Canavalia lineata [PMID 10987149] [PMID 11575720].
